AMP biosynthesis via salvage pathway in Saccharothrix tamanrassetensis

Class: Purine metabolism. Proteins placed by automatic annotation (unreviewed entries).

Sub-pathway: AMP from ADP
Step 1 of 1: adenylate kinase (EC 2.7.4.3). Genes: adk (FHS29_001436, A0A841CGN2)
  AMP + ATP = 2 ADP [RHEA:12973]

Sub-pathway: AMP from adenine
Step 1 of 1: adenine phosphoribosyltransferase (EC 2.4.2.7). Genes: apt (FHS29_006088, A0A841CTW1)
  AMP + diphosphate = 5-phospho-alpha-D-ribose 1-diphosphate + adenine [RHEA:16609]
